Organism: Liquorilactobacillus oeni DSM 19972. Proteins placed by automatic annotation (unreviewed entries).

Sub-pathway: UDP-alpha-D-glucuronate from UDP-alpha-D-glucose
Step 1 of 1: UDP-glucose 6-dehydrogenase (EC 1.1.1.22). Genes: FD46_GL000555 (A0A0R1MC67)
  UDP-alpha-D-glucose + 2 NAD(+) + H2O = UDP-alpha-D-glucuronate + 2 NADH + 3 H(+) [RHEA:23596]

Pathway: UDP-alpha-D-glucuronate biosynthesis (nucleotide-sugar biosynthesis) in Liquorilactobacillus oeni DSM 19972.
